# Protein biosynthesis > ribosome biogenesis > small ribosomal subunit (SSU) > SSU processome > pre-40S ribosomal subunit nuclear assembly > UtpB module > assembly factor (UTP6)

Organism: Cardamine hirsuta
Source: MapMan bin assignment (PLAZA 5.0)

Genes assigned to this bin (2):
- CARHR228840
- CARHR235910

Identifier: 17.1.3.2.1.3.6
Parent bin: Protein biosynthesis > ribosome biogenesis > small ribosomal subunit (SSU) > SSU processome > pre-40S ribosomal subunit nuclear assembly > UtpB module
